Organism: Medicago truncatula
Source: MapMan bin assignment (PLAZA 5.0)

Genes assigned to this bin (1):
- Medtr1g107495

MapMan bin: Protein biosynthesis > ribosome biogenesis > rRNA biosynthesis > ITS1 rRNA removal > pre-rRNA cleavage factor (SLX9)
Identifier: 17.1.1.8.2
Parent bin: Protein biosynthesis > ribosome biogenesis > rRNA biosynthesis > ITS1 rRNA removal
